Clusters of the STRING functional association network
Organism: Eucalyptus grandis

SPX domain, and Regulation of anion transmembrane transport: EUGRSUZ_I01961, A0A059AU12, EUGRSUZ_H00141, EUGRSUZ_H00140, EUGRSUZ_H01152, EUGRSUZ_H03016, EUGRSUZ_D00620, EUGRSUZ_D02037, EUGRSUZ_D02493, EUGRSUZ_C01177, EUGRSUZ_C02414, EUGRSUZ_C04220, EUGRSUZ_B02155, EUGRSUZ_B03070, EUGRSUZ_A01323
SPX domain, and Regulation of anion transmembrane transport: EUGRSUZ_H00140, EUGRSUZ_H01152, EUGRSUZ_H03016, EUGRSUZ_D00620, EUGRSUZ_D02493, EUGRSUZ_C01177, EUGRSUZ_C04220, EUGRSUZ_B02155, EUGRSUZ_B03070, EUGRSUZ_A01323
SPX domain: EUGRSUZ_H00140, EUGRSUZ_H01152, EUGRSUZ_H03016, EUGRSUZ_D00620, EUGRSUZ_D02493
SPX domain-containing protein, and PHR1-like: EUGRSUZ_C01177, EUGRSUZ_C04220, EUGRSUZ_B02155, EUGRSUZ_B03070, EUGRSUZ_A01323
Mixed, incl. Mitochondrial phosphate ion transmembrane transport, and Phosphate permease: EUGRSUZ_K03470, EUGRSUZ_I01607, EUGRSUZ_I01609, EUGRSUZ_H03068, EUGRSUZ_H03069, EUGRSUZ_E01678, EUGRSUZ_E01704
Mixed, incl. Protein PIN-LIKES 1/3/4/5/7, and Citrate carrier CitT-related: EUGRSUZ_K00290, EUGRSUZ_K01351, EUGRSUZ_J00769, EUGRSUZ_J01906, EUGRSUZ_J02550, EUGRSUZ_J02569, EUGRSUZ_J02568, EUGRSUZ_J03031, EUGRSUZ_I02197, EUGRSUZ_I02196, EUGRSUZ_H04887, EUGRSUZ_G00606, A0A059BB33, EUGRSUZ_G03335, EUGRSUZ_F01632, EUGRSUZ_F02159, EUGRSUZ_F02558, EUGRSUZ_F04181, EUGRSUZ_E01259, EUGRSUZ_E01634, EUGRSUZ_D01141, EUGRSUZ_D01095, EUGRSUZ_C03762, EUGRSUZ_B00422, EUGRSUZ_B00298, EUGRSUZ_B03308, EUGRSUZ_A01818, EUGRSUZ_A02264, EUGRSUZ_A02563
Mixed, incl. Protein PIN-LIKES 1/3/4/5/7, and Citrate carrier CitT-related: EUGRSUZ_K00290, EUGRSUZ_K01351, EUGRSUZ_J00769, EUGRSUZ_J02550, EUGRSUZ_J02569, EUGRSUZ_J02568, EUGRSUZ_J03031, EUGRSUZ_I02197, EUGRSUZ_I02196, EUGRSUZ_H04887, EUGRSUZ_G00606, A0A059BB33, EUGRSUZ_G03335, EUGRSUZ_F02159, EUGRSUZ_F02558, EUGRSUZ_F04181, EUGRSUZ_E01259, EUGRSUZ_E01634, EUGRSUZ_D01141, EUGRSUZ_D01095, EUGRSUZ_C03762, EUGRSUZ_A01818
Mixed, incl. Citrate carrier CitT-related, and S-adenosyl-L-methionine transport: EUGRSUZ_K00290, EUGRSUZ_K01351, EUGRSUZ_J00769, EUGRSUZ_H04887, EUGRSUZ_G00606, A0A059BB33, EUGRSUZ_G03335, EUGRSUZ_F02159, EUGRSUZ_F04181, EUGRSUZ_E01259, EUGRSUZ_D01095
Class A/1 (Rhodopsin-like receptors), and RNA helicase, DEAD-box type, Q motif: EUGRSUZ_K03479, EUGRSUZ_I01295, EUGRSUZ_H02337, EUGRSUZ_H02888, EUGRSUZ_F02760, EUGRSUZ_A00214
Mixed, incl. Citrate carrier CitT-related, and Protein of unknown function DUF819: EUGRSUZ_K00290, EUGRSUZ_J00769, EUGRSUZ_G00606, A0A059BB33, EUGRSUZ_G03335, EUGRSUZ_E01259
Protein PIN-LIKES 1/3/4/5/7: EUGRSUZ_J02550, EUGRSUZ_J02569, EUGRSUZ_J02568, EUGRSUZ_I02196, EUGRSUZ_C03762
Cation/H+ exchanger, and Histone demethylation: A0A058ZTB5, EUGRSUZ_K00384, EUGRSUZ_K03153, EUGRSUZ_K03152, EUGRSUZ_J00814, EUGRSUZ_J01391, EUGRSUZ_J01854, EUGRSUZ_I02760, EUGRSUZ_H00218, EUGRSUZ_H00574, EUGRSUZ_H00287, EUGRSUZ_H00420, EUGRSUZ_H04454, EUGRSUZ_G02062, EUGRSUZ_G03095, EUGRSUZ_G03096, EUGRSUZ_G03097, EUGRSUZ_F01085, EUGRSUZ_E00180, EUGRSUZ_E00818, EUGRSUZ_E01138, EUGRSUZ_E04240, EUGRSUZ_D00309, EUGRSUZ_E04241, EUGRSUZ_C00209, EUGRSUZ_C00794, EUGRSUZ_C00907, EUGRSUZ_C00582, EUGRSUZ_B00243, EUGRSUZ_B02635, EUGRSUZ_B03637, EUGRSUZ_B04001
Cation/H+ exchanger: EUGRSUZ_K03153, EUGRSUZ_K03152, EUGRSUZ_J01391, EUGRSUZ_J01854, EUGRSUZ_H04454, EUGRSUZ_G02062, EUGRSUZ_G03095, EUGRSUZ_G03096, EUGRSUZ_G03097, EUGRSUZ_E00180, EUGRSUZ_E00818, EUGRSUZ_E04240, EUGRSUZ_D00309, EUGRSUZ_E04241, EUGRSUZ_C00209, EUGRSUZ_C00794, EUGRSUZ_C00907, EUGRSUZ_C00582, EUGRSUZ_B02635, EUGRSUZ_B03637, EUGRSUZ_B04001
Cation/H+ exchanger, and Sodium:proton antiporter activity: EUGRSUZ_K03153, EUGRSUZ_J01391, EUGRSUZ_J01854, EUGRSUZ_H04454, EUGRSUZ_G02062, EUGRSUZ_E00180, EUGRSUZ_E00818, EUGRSUZ_E04240, EUGRSUZ_E04241, EUGRSUZ_C00794, EUGRSUZ_C00907, EUGRSUZ_B02635, EUGRSUZ_B03637, EUGRSUZ_B04001
TrkA-N domain, and Sodium/solute symporter superfamily: EUGRSUZ_K03153, EUGRSUZ_E00180, EUGRSUZ_E00818, EUGRSUZ_B02635, EUGRSUZ_B03637
Cation/H+ exchanger, CPA1 family, and K(+) efflux antiporter 4/5/6-like: EUGRSUZ_J01391, EUGRSUZ_H04454, EUGRSUZ_E04240, EUGRSUZ_E04241, EUGRSUZ_C00907
Sodium/solute symporter superfamily: EUGRSUZ_K03152, EUGRSUZ_G03095, EUGRSUZ_G03096, EUGRSUZ_G03097, EUGRSUZ_D00309, EUGRSUZ_C00209, EUGRSUZ_C00582
Histone demethylation, and Ion channel CASTOR/POLLUX/SYM8-like: A0A058ZTB5, EUGRSUZ_K00384, EUGRSUZ_J00814, EUGRSUZ_I02760, EUGRSUZ_H00218, EUGRSUZ_H00574, EUGRSUZ_H00287, EUGRSUZ_H00420, EUGRSUZ_F01085, EUGRSUZ_E01138, EUGRSUZ_B00243
Ion channel CASTOR/POLLUX/SYM8-like, and Cupin-like domain 8: EUGRSUZ_I02760, EUGRSUZ_H00218, EUGRSUZ_H00287, EUGRSUZ_E01138, EUGRSUZ_B00243
Mixed, incl. Citrate transporter-like domain, and Insertion of tail-anchored proteins into the endoplasmic reticulum membrane: EUGRSUZ_L00497, EUGRSUZ_K00279, EUGRSUZ_K00280, EUGRSUZ_K02777, EUGRSUZ_J00101, EUGRSUZ_J00458, EUGRSUZ_J00904, EUGRSUZ_H03221, A0A059BBV1, A0A059BDF2, EUGRSUZ_G02357, EUGRSUZ_G02801, EUGRSUZ_G02857, EUGRSUZ_F01713, EUGRSUZ_F03788, EUGRSUZ_F04024, EUGRSUZ_F03861, EUGRSUZ_F04355, EUGRSUZ_E01322, EUGRSUZ_C04105, EUGRSUZ_B00176, EUGRSUZ_A02141, EUGRSUZ_A02142, EUGRSUZ_A02752, EUGRSUZ_A02761, EUGRSUZ_A02760
Citrate transporter-like domain, and Insertion of tail-anchored proteins into the endoplasmic reticulum membrane: EUGRSUZ_K00279, EUGRSUZ_K00280, EUGRSUZ_J00101, EUGRSUZ_J00458, EUGRSUZ_J00904, EUGRSUZ_H03221, A0A059BBV1, A0A059BDF2, EUGRSUZ_G02357, EUGRSUZ_G02801, EUGRSUZ_G02857, EUGRSUZ_F01713, EUGRSUZ_F03788, EUGRSUZ_F03861, EUGRSUZ_E01322, EUGRSUZ_C04105, EUGRSUZ_A02141, EUGRSUZ_A02752, EUGRSUZ_A02761, EUGRSUZ_A02760
Insertion of tail-anchored proteins into the endoplasmic reticulum membrane, and Melanin biosynthesis: EUGRSUZ_K00280, EUGRSUZ_J00458, EUGRSUZ_J00904, EUGRSUZ_G02357, EUGRSUZ_G02801, EUGRSUZ_G02857, EUGRSUZ_F01713, EUGRSUZ_F03788, EUGRSUZ_F03861, EUGRSUZ_E01322, EUGRSUZ_C04105, EUGRSUZ_A02752, EUGRSUZ_A02761, EUGRSUZ_A02760
ER membrane insertion complex, and Arsenical pump ATPase, ArsA/GET3: EUGRSUZ_G02801, EUGRSUZ_F01713, EUGRSUZ_F03788, EUGRSUZ_E01322, EUGRSUZ_C04105
Melanin biosynthesis, and Suppression of apoptosis: EUGRSUZ_K00280, EUGRSUZ_J00458, EUGRSUZ_G02357, EUGRSUZ_A02752, EUGRSUZ_A02760
Protein-L-isoaspartate(D-aspartate) O-methyltransferase, and NCX, central ion-binding domain superfamily: EUGRSUZ_L00497, EUGRSUZ_K02777, EUGRSUZ_F04355, EUGRSUZ_B00176, EUGRSUZ_A02142
Mixed, incl. Voltage-gated chloride channel activity, and Carotenoid oxygenase: A0A058ZUN8, EUGRSUZ_L00780, EUGRSUZ_L00776, A0A058ZVP0, EUGRSUZ_J02449, EUGRSUZ_J02450, EUGRSUZ_J02448, EUGRSUZ_J03035, EUGRSUZ_I01555, EUGRSUZ_I02790, EUGRSUZ_H00896, EUGRSUZ_H02294, EUGRSUZ_H03545, EUGRSUZ_H04094, EUGRSUZ_H05062, EUGRSUZ_G01108, EUGRSUZ_F00458, A0A059BNF7, EUGRSUZ_F01982, EUGRSUZ_F03199, EUGRSUZ_E00175, EUGRSUZ_E00157, EUGRSUZ_E01788, A0A059C5Z9, EUGRSUZ_E02461, EUGRSUZ_E02456, EUGRSUZ_E03522, A0A059CCF2, EUGRSUZ_D01692, EUGRSUZ_D02271, EUGRSUZ_C00309, EUGRSUZ_C00308, EUGRSUZ_C00545, EUGRSUZ_C02816, EUGRSUZ_C02921, EUGRSUZ_C02920, EUGRSUZ_C02923, EUGRSUZ_C02919, EUGRSUZ_C04162, EUGRSUZ_C04372, EUGRSUZ_C04333, EUGRSUZ_C04362, EUGRSUZ_C04346, EUGRSUZ_B00302, EUGRSUZ_B01089
Voltage-gated chloride channel activity, and Tetrapeptide transporter, OPT1/isp4: A0A058ZUN8, EUGRSUZ_L00780, EUGRSUZ_L00776, A0A058ZVP0, EUGRSUZ_J02449, EUGRSUZ_J02450, EUGRSUZ_J02448, EUGRSUZ_I01555, EUGRSUZ_I02790, EUGRSUZ_H02294, EUGRSUZ_H03545, EUGRSUZ_H05062, EUGRSUZ_G01108, A0A059BNF7, EUGRSUZ_F01982, EUGRSUZ_E00157, EUGRSUZ_E01788, A0A059C5Z9, EUGRSUZ_E02461, EUGRSUZ_E02456, EUGRSUZ_E03522, EUGRSUZ_D01692, EUGRSUZ_C04372, EUGRSUZ_C04333, EUGRSUZ_C04362, EUGRSUZ_C04346, EUGRSUZ_B01089
Voltage-gated chloride channel activity, and Primary amino compound metabolic process: EUGRSUZ_J02448, EUGRSUZ_I01555, EUGRSUZ_I02790, EUGRSUZ_H02294, EUGRSUZ_H03545, EUGRSUZ_H05062, EUGRSUZ_G01108, A0A059BNF7, EUGRSUZ_F01982, EUGRSUZ_E00157, EUGRSUZ_E01788, A0A059C5Z9, EUGRSUZ_E02461, EUGRSUZ_E02456, EUGRSUZ_E03522, EUGRSUZ_D01692, EUGRSUZ_C04372, EUGRSUZ_C04333, EUGRSUZ_C04362, EUGRSUZ_C04346, EUGRSUZ_B01089
Voltage-gated chloride channel activity, and Aromatic-L-amino-acid decarboxylase: EUGRSUZ_I01555, EUGRSUZ_I02790, EUGRSUZ_H02294, EUGRSUZ_H05062, EUGRSUZ_G01108, A0A059BNF7, EUGRSUZ_F01982, EUGRSUZ_E00157, EUGRSUZ_E01788, EUGRSUZ_E02456, EUGRSUZ_E03522, EUGRSUZ_D01692, EUGRSUZ_C04372, EUGRSUZ_C04362, EUGRSUZ_C04346, EUGRSUZ_B01089
Voltage-gated chloride channel activity, and TrkA-N domain: EUGRSUZ_I01555, EUGRSUZ_I02790, EUGRSUZ_H02294, EUGRSUZ_H05062, EUGRSUZ_G01108, A0A059BNF7, EUGRSUZ_F01982, EUGRSUZ_E00157, EUGRSUZ_D01692, EUGRSUZ_C04346, EUGRSUZ_B01089
Chloride, and SNARE associated Golgi protein: EUGRSUZ_I02790, EUGRSUZ_H05062, A0A059BNF7, EUGRSUZ_F01982, EUGRSUZ_D01692, EUGRSUZ_B01089
HCO3- transporter family, and Carotenoid oxygenase: EUGRSUZ_J03035, EUGRSUZ_H00896, EUGRSUZ_H04094, EUGRSUZ_F03199, EUGRSUZ_E00175, A0A059CCF2, EUGRSUZ_D02271, EUGRSUZ_C00308, EUGRSUZ_C00545, EUGRSUZ_C02921, EUGRSUZ_C02920, EUGRSUZ_C02923, EUGRSUZ_C02919, EUGRSUZ_C04162, EUGRSUZ_B00302
HCO3- transporter family, and Carotenoid oxygenase: EUGRSUZ_H04094, A0A059CCF2, EUGRSUZ_C00308, EUGRSUZ_C02921, EUGRSUZ_C02919, EUGRSUZ_C04162
Borate transport, and Carotenoid oxygenase: EUGRSUZ_H00896, EUGRSUZ_E00175, EUGRSUZ_D02271, EUGRSUZ_C02920, EUGRSUZ_B00302
Mixed, incl. Organic anion transporters, and Serine decarboxylase activity: EUGRSUZ_L02502, EUGRSUZ_L00580, EUGRSUZ_K01146, EUGRSUZ_J01945, EUGRSUZ_I01531, EUGRSUZ_H00726, EUGRSUZ_H02280, EUGRSUZ_H03872, EUGRSUZ_H04990, EUGRSUZ_F00401, EUGRSUZ_F04254, EUGRSUZ_F04257, EUGRSUZ_C00381, EUGRSUZ_C00489, EUGRSUZ_C01170, EUGRSUZ_B00225, EUGRSUZ_B02783
Mixed, incl. Serine decarboxylase activity, and CGLD27-like: EUGRSUZ_L02502, EUGRSUZ_K01146, EUGRSUZ_H00726, EUGRSUZ_H02280, EUGRSUZ_H03872, EUGRSUZ_F00401, EUGRSUZ_F04254, EUGRSUZ_F04257, EUGRSUZ_C01170, EUGRSUZ_B00225
Mixed, incl. CGLD27-like, and Serine decarboxylase activity: EUGRSUZ_K01146, EUGRSUZ_H02280, EUGRSUZ_F00401, EUGRSUZ_F04257, EUGRSUZ_B00225
Serine decarboxylase activity, and Glyoxalase-like domain, group 6: EUGRSUZ_L02502, EUGRSUZ_H00726, EUGRSUZ_H03872, EUGRSUZ_F04254, EUGRSUZ_C01170
Organic anion transporters, and Serine aminopeptidase, S33: EUGRSUZ_J01945, EUGRSUZ_I01531, EUGRSUZ_H04990, EUGRSUZ_C00381, EUGRSUZ_C00489
Mixed, incl. Ammonia transport, and Post-chaperonin tubulin folding pathway: EUGRSUZ_L00264, EUGRSUZ_K01127, EUGRSUZ_K01638, EUGRSUZ_K01840, EUGRSUZ_K03109, EUGRSUZ_J00486, EUGRSUZ_J01066, EUGRSUZ_J01919, EUGRSUZ_J01346, EUGRSUZ_J02279, EUGRSUZ_I00038, EUGRSUZ_I01790, EUGRSUZ_I01698, EUGRSUZ_I02658, EUGRSUZ_I02623, EUGRSUZ_H00460, EUGRSUZ_H02928, EUGRSUZ_H03291, EUGRSUZ_H04846, EUGRSUZ_H05065, EUGRSUZ_H05067, EUGRSUZ_G02501, EUGRSUZ_F00418, EUGRSUZ_E00435, EUGRSUZ_E01748, A0A059C4C2, A0A059C515, EUGRSUZ_E02458, EUGRSUZ_D01221, EUGRSUZ_D02615, EUGRSUZ_C00442, EUGRSUZ_C01787, EUGRSUZ_B02939, EUGRSUZ_B03320, EUGRSUZ_B03488, EUGRSUZ_B03690, EUGRSUZ_B03900, EUGRSUZ_A00503, EUGRSUZ_A00596, EUGRSUZ_A01100, EUGRSUZ_A01798, EUGRSUZ_A01914, EUGRSUZ_A02246, EUGRSUZ_A02245
